Clusters of the STRING functional association network
Organism: Chara braunii

Mixed, incl. NAP-like superfamily, and HuR (ELAVL1) binds and stabilizes mRNA: CBR_g5615, CBR_g16033, CBR_g22326, CBR_g4035, CBR_g13024, CBR_g19883, CBR_g22284, CBR_g23502, CBR_g23906, CBR_g23940, CBR_g30690, CBR_g32016, CBR_g33967, CBR_g36338, CBR_g40081, CBR_g41121, CBR_g41681, CBR_g44442, CBR_g44437, CBR_g49707, CBR_g50658
NAP-like superfamily, and HuR (ELAVL1) binds and stabilizes mRNA: CBR_g16033, CBR_g22326, CBR_g13024, CBR_g19883, CBR_g23502, CBR_g23906, CBR_g23940, CBR_g32016, CBR_g33967, CBR_g36338, CBR_g40081, CBR_g41681, CBR_g44442, CBR_g44437, CBR_g49707, CBR_g50658
NAP-like superfamily, and Importin-beta N-terminal domain: CBR_g22326, CBR_g13024, CBR_g19883, CBR_g23502, CBR_g23906, CBR_g40081, CBR_g41681, CBR_g44442, CBR_g44437, CBR_g49707
NAP-like superfamily, and Importin-beta N-terminal domain: CBR_g22326, CBR_g13024, CBR_g23906, CBR_g40081, CBR_g41681
Protein retention in Golgi apparatus, and Protein polyubiquitination: CBR_g18616, CBR_g29913, CBR_g44338, CBR_g55422, CBR_g57067, CBR_g2830, CBR_g2831, CBR_g6662, CBR_g9145, CBR_g19332, CBR_g22468, CBR_g25796, CBR_g31856, CBR_g36776, CBR_g37986, CBR_g39687, CBR_g40196, CBR_g40341, CBR_g51387, CBR_g53605
Protein retention in Golgi apparatus, and Protein polyubiquitination: CBR_g18616, CBR_g44338, CBR_g55422, CBR_g6662, CBR_g9145, CBR_g19332, CBR_g22468, CBR_g25796, CBR_g31856, CBR_g37986, CBR_g39687, CBR_g40196, CBR_g40341, CBR_g53605
Protein retention in Golgi apparatus, and Protein polyubiquitination: CBR_g18616, CBR_g44338, CBR_g6662, CBR_g9145, CBR_g19332, CBR_g31856, CBR_g39687, CBR_g40196, CBR_g53605
COPI vesicle coat, and Arf GTPase activating protein: CBR_g3444, CBR_g20374, CBR_g28522, CBR_g34668, CBR_g40885, CBR_g41571, CBR_g44290, CBR_g48346, CBR_g48348, CBR_g51949, CBR_g5727, CBR_g6493, CBR_g6489, CBR_g6498, CBR_g8077, CBR_g8078, CBR_g8114, CBR_g8116, CBR_g8128, CBR_g8287, CBR_g8704, CBR_g17778, CBR_g19322, CBR_g20067, CBR_g20070, CBR_g22024, CBR_g23026, CBR_g23110, CBR_g24023, CBR_g23987, CBR_g24067, CBR_g26495, CBR_g29687, CBR_g30127, CBR_g30206, CBR_g31579, CBR_g32566, CBR_g32568, CBR_g32567, CBR_g34389, CBR_g34802, CBR_g35046, CBR_g36445, CBR_g37523, CBR_g38689, CBR_g39559, CBR_g39556, CBR_g40977, CBR_g44434, CBR_g45413, CBR_g48777, CBR_g49051, CBR_g49052, CBR_g50687, CBR_g50917, CBR_g51645, CBR_g53534, CBR_g54035, CBR_g56400
COPI vesicle coat, and RZZ complex: CBR_g3444, CBR_g20374, CBR_g28522, CBR_g34668, CBR_g40885, CBR_g41571, CBR_g48346, CBR_g51949, CBR_g6493, CBR_g6489, CBR_g6498, CBR_g8077, CBR_g8078, CBR_g8114, CBR_g8116, CBR_g8128, CBR_g8704, CBR_g20067, CBR_g20070, CBR_g22024, CBR_g24023, CBR_g23987, CBR_g24067, CBR_g26495, CBR_g29687, CBR_g30127, CBR_g30206, CBR_g32566, CBR_g32568, CBR_g32567, CBR_g34389, CBR_g34802, CBR_g35046, CBR_g36445, CBR_g37523, CBR_g38689, CBR_g39559, CBR_g39556, CBR_g40977, CBR_g44434, CBR_g45413, CBR_g48777, CBR_g49051, CBR_g49052, CBR_g50687, CBR_g50917, CBR_g51645, CBR_g53534, CBR_g54035
COPI vesicle coat, and RZZ complex: CBR_g3444, CBR_g20374, CBR_g28522, CBR_g34668, CBR_g40885, CBR_g41571, CBR_g48346, CBR_g51949, CBR_g6489, CBR_g8077, CBR_g8078, CBR_g8114, CBR_g8128, CBR_g8704, CBR_g20067, CBR_g20070, CBR_g22024, CBR_g24023, CBR_g23987, CBR_g24067, CBR_g26495, CBR_g29687, CBR_g30127, CBR_g30206, CBR_g32568, CBR_g32567, CBR_g34389, CBR_g34802, CBR_g35046, CBR_g36445, CBR_g37523, CBR_g38689, CBR_g39559, CBR_g39556, CBR_g40977, CBR_g44434, CBR_g45413, CBR_g48777, CBR_g49051, CBR_g49052, CBR_g50687, CBR_g51645, CBR_g53534, CBR_g54035
COPI vesicle coat, and RZZ complex: CBR_g3444, CBR_g20374, CBR_g28522, CBR_g34668, CBR_g40885, CBR_g41571, CBR_g48346, CBR_g51949, CBR_g6489, CBR_g8077, CBR_g8078, CBR_g8114, CBR_g8128, CBR_g8704, CBR_g20067, CBR_g20070, CBR_g22024, CBR_g24023, CBR_g23987, CBR_g24067, CBR_g26495, CBR_g29687, CBR_g30127, CBR_g30206, CBR_g32568, CBR_g32567, CBR_g34389, CBR_g34802, CBR_g35046, CBR_g36445, CBR_g37523, CBR_g39559, CBR_g45413, CBR_g48777, CBR_g49051, CBR_g49052, CBR_g50687, CBR_g51645, CBR_g54035
COPI vesicle coat, and RZZ complex: CBR_g3444, CBR_g20374, CBR_g28522, CBR_g34668, CBR_g40885, CBR_g48346, CBR_g51949, CBR_g6489, CBR_g8077, CBR_g8078, CBR_g8114, CBR_g8128, CBR_g20067, CBR_g22024, CBR_g24023, CBR_g23987, CBR_g24067, CBR_g26495, CBR_g29687, CBR_g30127, CBR_g30206, CBR_g32568, CBR_g34389, CBR_g34802, CBR_g35046, CBR_g36445, CBR_g37523, CBR_g39559, CBR_g45413, CBR_g48777, CBR_g49051, CBR_g49052, CBR_g50687, CBR_g54035
Retrograde vesicle-mediated transport, Golgi to endoplasmic reticulum, and RZZ complex: CBR_g3444, CBR_g20374, CBR_g28522, CBR_g34668, CBR_g40885, CBR_g48346, CBR_g51949, CBR_g6489, CBR_g8077, CBR_g8114, CBR_g8128, CBR_g20067, CBR_g22024, CBR_g24023, CBR_g23987, CBR_g26495, CBR_g29687, CBR_g30127, CBR_g30206, CBR_g32568, CBR_g34802, CBR_g35046, CBR_g36445, CBR_g37523, CBR_g45413, CBR_g48777, CBR_g49051, CBR_g50687, CBR_g54035
COPI vesicle coat: CBR_g28522, CBR_g34668, CBR_g40885, CBR_g51949, CBR_g6489, CBR_g8077, CBR_g8114, CBR_g8128, CBR_g20067, CBR_g22024, CBR_g24023, CBR_g23987, CBR_g30127, CBR_g32568, CBR_g34802, CBR_g36445, CBR_g45413, CBR_g49051, CBR_g50687, CBR_g54035
ER-Golgi transport, and Vibrio cholerae infection: CBR_g28522, CBR_g34668, CBR_g51949, CBR_g8077, CBR_g22024, CBR_g24023, CBR_g23987, CBR_g30127, CBR_g32568, CBR_g34802, CBR_g36445, CBR_g45413, CBR_g49051, CBR_g50687, CBR_g54035
ER-Golgi transport, and Vibrio cholerae infection: CBR_g28522, CBR_g34668, CBR_g51949, CBR_g8077, CBR_g24023, CBR_g30127, CBR_g32568, CBR_g36445, CBR_g50687, CBR_g54035
ER-Golgi transport: CBR_g28522, CBR_g24023, CBR_g30127, CBR_g50687, CBR_g54035
Mixed, incl. Dsl1/NZR complex, and RZZ complex: CBR_g20374, CBR_g26495, CBR_g29687, CBR_g30206, CBR_g37523, CBR_g48777
Arf GTPase activating protein: CBR_g44290, CBR_g48348, CBR_g17778, CBR_g23026, CBR_g23110
COPII-mediated vesicle transport, and emp24/gp25L/p24 family/GOLD: CBR_g98, CBR_g24248, CBR_g18650, CBR_g21774, CBR_g20431, CBR_g30852, CBR_g31213, CBR_g36903, CBR_g38080, CBR_g39318, CBR_g55006, CBR_g57070, CBR_g58816, CBR_g74641, CBR_g778, CBR_g939, CBR_g4546, CBR_g9060, CBR_g12056, CBR_g12583, CBR_g12710, CBR_g19149, CBR_g19663, CBR_g20321, CBR_g24120, CBR_g26046, CBR_g30870, CBR_g31075, CBR_g31440, CBR_g34484, CBR_g36275, CBR_g36380, CBR_g39378, CBR_g39542, CBR_g41372, CBR_g41780, CBR_g45459, CBR_g48013, CBR_g48014, CBR_g52686, CBR_g53677
COPII-coated ER to Golgi transport vesicle, and Golgi Cisternae Pericentriolar Stack Reorganization: CBR_g98, CBR_g18650, CBR_g21774, CBR_g20431, CBR_g30852, CBR_g31213, CBR_g39318, CBR_g55006, CBR_g57070, CBR_g58816, CBR_g778, CBR_g939, CBR_g4546, CBR_g12056, CBR_g12710, CBR_g19663, CBR_g20321, CBR_g26046, CBR_g31440, CBR_g36275, CBR_g39378, CBR_g39542, CBR_g41372, CBR_g41780, CBR_g45459, CBR_g52686, CBR_g53677
COPII vesicle coat, and emp24/gp25L/p24 family/GOLD: CBR_g98, CBR_g18650, CBR_g21774, CBR_g31213, CBR_g39318, CBR_g55006, CBR_g778, CBR_g939, CBR_g4546, CBR_g12056, CBR_g12710, CBR_g19663, CBR_g26046, CBR_g36275, CBR_g39378, CBR_g52686, CBR_g53677
COPII vesicle coat: CBR_g98, CBR_g21774, CBR_g39318, CBR_g55006, CBR_g778, CBR_g939, CBR_g4546, CBR_g12056, CBR_g12710, CBR_g26046, CBR_g52686
COPII-coated vesicle budding: CBR_g21774, CBR_g778, CBR_g4546, CBR_g12710, CBR_g26046, CBR_g52686
Snare region anchored in the vesicle membrane C-terminus, and Synaptobrevin: CBR_g20431, CBR_g58816, CBR_g20321, CBR_g31440, CBR_g39542, CBR_g45459
TRAPP complex: CBR_g24248, CBR_g36903, CBR_g38080, CBR_g74641, CBR_g9060, CBR_g12583, CBR_g24120, CBR_g30870, CBR_g31075, CBR_g34484, CBR_g36380, CBR_g48014
TRAPP complex: CBR_g38080, CBR_g74641, CBR_g9060, CBR_g12583, CBR_g30870, CBR_g31075, CBR_g36380
Set1C/COMPASS complex, and COPI vesicle coat: CBR_g34279, CBR_g8700, CBR_g36751, CBR_g44436, CBR_g46897
Retrograde transport at the Trans-Golgi-Network, and HOPS complex: CBR_g75953, CBR_g90925, CBR_g20391, CBR_g30836, CBR_g31666, CBR_g34692, CBR_g34724, CBR_g40854, CBR_g45268, CBR_g46726, CBR_g49960, CBR_g54934, CBR_g54936, CBR_g57836, CBR_g61501, CBR_g63066, CBR_g61503, CBR_g990, CBR_g4120, CBR_g4187, CBR_g6290, CBR_g6308, CBR_g8998, CBR_g10913, CBR_g17938, CBR_g19516, CBR_g20017, CBR_g22935, CBR_g23064, CBR_g24125, CBR_g24190, CBR_g28087, CBR_g31097, CBR_g31454, CBR_g31542, CBR_g32038, CBR_g34170, CBR_g34586, CBR_g34968, CBR_g35042, CBR_g36279, CBR_g37651, CBR_g38826, CBR_g38824, CBR_g39167, CBR_g40014, CBR_g40701, CBR_g40703, CBR_g45822, CBR_g48220, CBR_g48904, CBR_g49627, CBR_g49688, CBR_g50624, CBR_g50947, CBR_g52606, CBR_g53704, CBR_g56099, CBR_g66144
SNARE complex, and HOPS complex: CBR_g75953, CBR_g90925, CBR_g30836, CBR_g31666, CBR_g34692, CBR_g34724, CBR_g40854, CBR_g46726, CBR_g49960, CBR_g63066, CBR_g990, CBR_g4120, CBR_g4187, CBR_g10913, CBR_g19516, CBR_g20017, CBR_g22935, CBR_g23064, CBR_g24125, CBR_g24190, CBR_g28087, CBR_g31097, CBR_g31454, CBR_g32038, CBR_g34586, CBR_g34968, CBR_g39167, CBR_g40701, CBR_g40703, CBR_g45822, CBR_g48904, CBR_g50624, CBR_g50947, CBR_g52606
SNARE complex: CBR_g90925, CBR_g31666, CBR_g34724, CBR_g40854, CBR_g49960, CBR_g990, CBR_g4120, CBR_g19516, CBR_g22935, CBR_g23064, CBR_g24125, CBR_g24190, CBR_g28087, CBR_g32038, CBR_g34586, CBR_g39167, CBR_g45822, CBR_g48904, CBR_g50624
SNARE complex: CBR_g90925, CBR_g40854, CBR_g990, CBR_g4120, CBR_g19516, CBR_g22935, CBR_g24125, CBR_g24190, CBR_g28087, CBR_g45822, CBR_g48904, CBR_g50624
Syntaxin, and SNARE complex disassembly: CBR_g990, CBR_g19516, CBR_g22935, CBR_g28087, CBR_g50624
Mixed, incl. Syntaxin, N-terminal domain, and SNARE complex disassembly: CBR_g31666, CBR_g34724, CBR_g23064, CBR_g32038, CBR_g34586, CBR_g39167
HOPS complex, and Mon1-Ccz1 complex: CBR_g75953, CBR_g46726, CBR_g63066, CBR_g4187, CBR_g10913, CBR_g20017, CBR_g31097, CBR_g31454, CBR_g34968, CBR_g40701, CBR_g40703, CBR_g50947, CBR_g52606
HOPS complex: CBR_g46726, CBR_g63066, CBR_g20017, CBR_g34968, CBR_g52606
Retrograde transport at the Trans-Golgi-Network, and EARP complex: CBR_g20391, CBR_g45268, CBR_g54934, CBR_g54936, CBR_g57836, CBR_g61501, CBR_g61503, CBR_g6290, CBR_g6308, CBR_g8998, CBR_g17938, CBR_g31542, CBR_g34170, CBR_g35042, CBR_g36279, CBR_g37651, CBR_g38826, CBR_g38824, CBR_g40014, CBR_g48220, CBR_g49627, CBR_g49688, CBR_g53704, CBR_g56099, CBR_g66144
Retrograde transport at the Trans-Golgi-Network, and EARP complex: CBR_g20391, CBR_g45268, CBR_g54934, CBR_g54936, CBR_g61501, CBR_g61503, CBR_g6290, CBR_g17938, CBR_g31542, CBR_g34170, CBR_g35042, CBR_g38826, CBR_g38824, CBR_g48220, CBR_g49627, CBR_g49688, CBR_g53704, CBR_g56099, CBR_g66144
Golgi transport complex: CBR_g20391, CBR_g61501, CBR_g61503, CBR_g6290, CBR_g31542, CBR_g34170, CBR_g38826, CBR_g38824, CBR_g49627, CBR_g53704
Golgi transport complex: CBR_g20391, CBR_g6290, CBR_g31542, CBR_g34170, CBR_g53704
